MapMan bin: Protein homeostasis > ubiquitin-proteasome system > ubiquitin-fold protein deconjugation > RUB deconjugation > COP9 signalosome complex > component CSN4
Species: Oryza brachyantha
Database: MapMan bin assignment (PLAZA 5.0)
Identifier: 19.2.3.3.1.4
Parent bin: Protein homeostasis > ubiquitin-proteasome system > ubiquitin-fold protein deconjugation > RUB deconjugation > COP9 signalosome complex

Genes assigned to this bin (1):
- LOC102716768 (COP9 signalosome complex subunit 4)
